Methylglyoxal degradation in Modicisalibacter muralis

Class: Secondary metabolite metabolism. Proteins placed by automatic annotation (unreviewed entries).

Sub-pathway: (R)-lactate from methylglyoxal
Step 1 of 2: lactoylglutathione lyase (EC 4.4.1.5). Genes: SAMN05661010_01790 (A0A1G9KI50)
  (R)-S-lactoylglutathione = methylglyoxal + glutathione [RHEA:19069]
Step 2 of 2: hydroxyacylglutathione hydrolase (EC 3.1.2.6). Genes: gloB (SAMN05661010_00770, A0A1G9GME9)
  an S-(2-hydroxyacyl)glutathione + H2O = a 2-hydroxy carboxylate + glutathione + H(+) [RHEA:21864]
